# Gorai.009G153900 targets (part 1 of 2)

Organism: Gossypium raimondii
Source: PlantRegMap
Method: promoter scan with the factor's binding motif, no further support

Genes with the motif in their promoter (1805):
Gorai.001G002200, Gorai.001G002300, Gorai.001G009700, Gorai.001G014600, Gorai.001G015600, Gorai.001G019700, Gorai.001G022800, Gorai.001G023400, Gorai.001G023600, Gorai.001G023700, Gorai.001G024100, Gorai.001G024900, Gorai.001G027300, Gorai.001G035300, Gorai.001G037200, Gorai.001G041100, Gorai.001G044000, Gorai.001G048200, Gorai.001G058000, Gorai.001G059900, Gorai.001G062400, Gorai.001G066300, Gorai.001G067400, Gorai.001G072800, Gorai.001G073300,
Gorai.001G075800, Gorai.001G076800, Gorai.001G078200, Gorai.001G083300, Gorai.001G084400, Gorai.001G085000, Gorai.001G093100, Gorai.001G093700, Gorai.001G096600, Gorai.001G101300, Gorai.001G102400, Gorai.001G103800, Gorai.001G107900, Gorai.001G108400, Gorai.001G108700, Gorai.001G111100, Gorai.001G112100, Gorai.001G112200, Gorai.001G115800, Gorai.001G122100, Gorai.001G126800, Gorai.001G127100, Gorai.001G127200, Gorai.001G127300, Gorai.001G128000,
Gorai.001G129600, Gorai.001G130500, Gorai.001G130600, Gorai.001G131300, Gorai.001G133900, Gorai.001G134700, Gorai.001G137900, Gorai.001G138500, Gorai.001G139000, Gorai.001G139100, Gorai.001G139600, Gorai.001G141200, Gorai.001G147200, Gorai.001G151700, Gorai.001G157100, Gorai.001G158100, Gorai.001G158300, Gorai.001G158700, Gorai.001G159100, Gorai.001G159500, Gorai.001G160700, Gorai.001G160900, Gorai.001G161100, Gorai.001G163500, Gorai.001G164200,
Gorai.001G165500, Gorai.001G165800, Gorai.001G166300, Gorai.001G166500, Gorai.001G166800, Gorai.001G167000, Gorai.001G167500, Gorai.001G168800, Gorai.001G169400, Gorai.001G170700, Gorai.001G171300, Gorai.001G171700, Gorai.001G172100, Gorai.001G174200, Gorai.001G174700, Gorai.001G176200, Gorai.001G177700, Gorai.001G178000, Gorai.001G178400, Gorai.001G178700, Gorai.001G180500, Gorai.001G181500, Gorai.001G181900, Gorai.001G183000, Gorai.001G185100,
Gorai.001G186500, Gorai.001G192100, Gorai.001G192200, Gorai.001G192400, Gorai.001G194800, Gorai.001G197300, Gorai.001G197800, Gorai.001G197900, Gorai.001G200600, Gorai.001G202700, Gorai.001G205500, Gorai.001G207100, Gorai.001G210000, Gorai.001G210800, Gorai.001G212100, Gorai.001G213800, Gorai.001G214300, Gorai.001G221200, Gorai.001G221400, Gorai.001G221500, Gorai.001G223400, Gorai.001G224300, Gorai.001G225400, Gorai.001G225500, Gorai.001G229900,
Gorai.001G230900, Gorai.001G233300, Gorai.001G234100, Gorai.001G235700, Gorai.001G239800, Gorai.001G240300, Gorai.001G241100, Gorai.001G241500, Gorai.001G242300, Gorai.001G242600, Gorai.001G244300, Gorai.001G246700, Gorai.001G248200, Gorai.001G249700, Gorai.001G250700, Gorai.001G251700, Gorai.001G252700, Gorai.001G252900, Gorai.001G254800, Gorai.001G255400, Gorai.001G258300, Gorai.001G260400, Gorai.001G260700, Gorai.001G261800, Gorai.001G262500,
Gorai.001G263600, Gorai.001G267500, Gorai.001G268500, Gorai.001G272900, Gorai.001G273200, Gorai.001G274200, Gorai.001G275300, Gorai.001G275400, Gorai.001G276600, Gorai.001G276800, Gorai.002G003900, Gorai.002G004500, Gorai.002G007500, Gorai.002G007700, Gorai.002G011800, Gorai.002G013300, Gorai.002G020800, Gorai.002G021300, Gorai.002G025700, Gorai.002G030300, Gorai.002G031000, Gorai.002G035600, Gorai.002G036600, Gorai.002G038100, Gorai.002G039000,
Gorai.002G044700, Gorai.002G045600, Gorai.002G048900, Gorai.002G050700, Gorai.002G057000, Gorai.002G057600, Gorai.002G059200, Gorai.002G059900, Gorai.002G067900, Gorai.002G068200, Gorai.002G068700, Gorai.002G070100, Gorai.002G073800, Gorai.002G075800, Gorai.002G077600, Gorai.002G078100, Gorai.002G081300, Gorai.002G081400, Gorai.002G082500, Gorai.002G086500, Gorai.002G087600, Gorai.002G088300, Gorai.002G088900, Gorai.002G089900, Gorai.002G091900,
Gorai.002G092200, Gorai.002G098700, Gorai.002G099600, Gorai.002G104500, Gorai.002G105900, Gorai.002G110100, Gorai.002G112000, Gorai.002G115600, Gorai.002G119600, Gorai.002G122200, Gorai.002G122800, Gorai.002G125900, Gorai.002G129600, Gorai.002G130600, Gorai.002G132600, Gorai.002G135000, Gorai.002G140000, Gorai.002G142400, Gorai.002G144900, Gorai.002G146100, Gorai.002G149900, Gorai.002G151500, Gorai.002G151700, Gorai.002G152100, Gorai.002G152900,
Gorai.002G153200, Gorai.002G155000, Gorai.002G156300, Gorai.002G159500, Gorai.002G160000, Gorai.002G160700, Gorai.002G163100, Gorai.002G169600, Gorai.002G171100, Gorai.002G172200, Gorai.002G172700, Gorai.002G174200, Gorai.002G176300, Gorai.002G176500, Gorai.002G177700, Gorai.002G180400, Gorai.002G181600, Gorai.002G182000, Gorai.002G185000, Gorai.002G185100, Gorai.002G194300, Gorai.002G200600, Gorai.002G205000, Gorai.002G205800, Gorai.002G207300,
Gorai.002G210500, Gorai.002G211500, Gorai.002G211800, Gorai.002G214100, Gorai.002G215000, Gorai.002G215300, Gorai.002G217500, Gorai.002G219000, Gorai.002G225800, Gorai.002G226200, Gorai.002G226600, Gorai.002G226900, Gorai.002G227000, Gorai.002G229100, Gorai.002G230000, Gorai.002G230600, Gorai.002G233000, Gorai.002G233600, Gorai.002G237100, Gorai.002G238300, Gorai.002G239300, Gorai.002G239500, Gorai.002G239900, Gorai.002G242600, Gorai.002G244200,
Gorai.002G247600, Gorai.002G267900, Gorai.002G268000, Gorai.003G001400, Gorai.003G002500, Gorai.003G002600, Gorai.003G005300, Gorai.003G006600, Gorai.003G007200, Gorai.003G011200, Gorai.003G017300, Gorai.003G018300, Gorai.003G019500, Gorai.003G022800, Gorai.003G023400, Gorai.003G030900, Gorai.003G031000, Gorai.003G031300, Gorai.003G032000, Gorai.003G037800, Gorai.003G038000, Gorai.003G042800, Gorai.003G045700, Gorai.003G047300, Gorai.003G047800,
Gorai.003G049300, Gorai.003G054200, Gorai.003G054600, Gorai.003G056000, Gorai.003G056800, Gorai.003G058500, Gorai.003G061500, Gorai.003G063900, Gorai.003G065300, Gorai.003G065700, Gorai.003G066300, Gorai.003G068900, Gorai.003G071500, Gorai.003G073300, Gorai.003G074700, Gorai.003G077500, Gorai.003G077800, Gorai.003G080900, Gorai.003G081600, Gorai.003G082600, Gorai.003G087700, Gorai.003G094000, Gorai.003G100000, Gorai.003G101200, Gorai.003G102200,
Gorai.003G110900, Gorai.003G111100, Gorai.003G113200, Gorai.003G113400, Gorai.003G114900, Gorai.003G115400, Gorai.003G116000, Gorai.003G116800, Gorai.003G121100, Gorai.003G121300, Gorai.003G122900, Gorai.003G123900, Gorai.003G126200, Gorai.003G128400, Gorai.003G130500, Gorai.003G131600, Gorai.003G132300, Gorai.003G134800, Gorai.003G140800, Gorai.003G143900, Gorai.003G145700, Gorai.003G145900, Gorai.003G151600, Gorai.003G153600, Gorai.003G156500,
Gorai.003G156700, Gorai.003G158800, Gorai.003G162800, Gorai.003G163900, Gorai.003G171300, Gorai.003G175200, Gorai.003G178300, Gorai.003G179000, Gorai.003G182500, Gorai.003G182900, Gorai.003G185800, Gorai.004G005400, Gorai.004G007200, Gorai.004G007300, Gorai.004G015700, Gorai.004G018000, Gorai.004G022900, Gorai.004G027300, Gorai.004G031300, Gorai.004G032700, Gorai.004G033600, Gorai.004G034600, Gorai.004G035500, Gorai.004G037600, Gorai.004G039900,
Gorai.004G041800, Gorai.004G053300, Gorai.004G053500, Gorai.004G053700, Gorai.004G054000, Gorai.004G054200, Gorai.004G055800, Gorai.004G056800, Gorai.004G061000, Gorai.004G061400, Gorai.004G061900, Gorai.004G063400, Gorai.004G067800, Gorai.004G073200, Gorai.004G073300, Gorai.004G075300, Gorai.004G076300, Gorai.004G077200, Gorai.004G083000, Gorai.004G083100, Gorai.004G084100, Gorai.004G084500, Gorai.004G086600, Gorai.004G087600, Gorai.004G087700,
Gorai.004G088200, Gorai.004G088800, Gorai.004G089600, Gorai.004G090500, Gorai.004G093400, Gorai.004G094200, Gorai.004G096700, Gorai.004G097500, Gorai.004G099000, Gorai.004G099300, Gorai.004G099700, Gorai.004G106400, Gorai.004G106700, Gorai.004G106800, Gorai.004G107500, Gorai.004G108100, Gorai.004G108700, Gorai.004G110600, Gorai.004G113500, Gorai.004G120200, Gorai.004G122200, Gorai.004G122300, Gorai.004G123400, Gorai.004G125200, Gorai.004G128400,
Gorai.004G128700, Gorai.004G129500, Gorai.004G132500, Gorai.004G134100, Gorai.004G136900, Gorai.004G137600, Gorai.004G138700, Gorai.004G145500, Gorai.004G146400, Gorai.004G147300, Gorai.004G147500, Gorai.004G147800, Gorai.004G149300, Gorai.004G150400, Gorai.004G153000, Gorai.004G155700, Gorai.004G156300, Gorai.004G160700, Gorai.004G161300, Gorai.004G164400, Gorai.004G167000, Gorai.004G167800, Gorai.004G168800, Gorai.004G169400, Gorai.004G170100,
Gorai.004G170200, Gorai.004G170600, Gorai.004G178900, Gorai.004G179600, Gorai.004G180000, Gorai.004G180400, Gorai.004G181100, Gorai.004G182500, Gorai.004G184100, Gorai.004G185000, Gorai.004G187800, Gorai.004G188100, Gorai.004G190700, Gorai.004G192700, Gorai.004G193600, Gorai.004G194100, Gorai.004G194800, Gorai.004G198900, Gorai.004G202900, Gorai.004G204600, Gorai.004G205500, Gorai.004G205600, Gorai.004G206900, Gorai.004G216900, Gorai.004G217100,
Gorai.004G219000, Gorai.004G219600, Gorai.004G220900, Gorai.004G225100, Gorai.004G226200, Gorai.004G227700, Gorai.004G233900, Gorai.004G234800, Gorai.004G236500, Gorai.004G238000, Gorai.004G240800, Gorai.004G242000, Gorai.004G244600, Gorai.004G245800, Gorai.004G246700, Gorai.004G252900, Gorai.004G254400, Gorai.004G254500, Gorai.004G256200, Gorai.004G259500, Gorai.004G260100, Gorai.004G266000, Gorai.004G270300, Gorai.004G270400, Gorai.004G270600,
Gorai.004G271600, Gorai.004G271900, Gorai.004G276500, Gorai.004G278400, Gorai.004G278500, Gorai.004G278800, Gorai.004G286100, Gorai.004G286800, Gorai.004G291500, Gorai.005G000800, Gorai.005G003600, Gorai.005G005700, Gorai.005G009800, Gorai.005G015000, Gorai.005G017100, Gorai.005G017200, Gorai.005G018800, Gorai.005G020500, Gorai.005G020700, Gorai.005G023900, Gorai.005G024300, Gorai.005G027200, Gorai.005G031700, Gorai.005G033300, Gorai.005G034200,
Gorai.005G034500, Gorai.005G035200, Gorai.005G036800, Gorai.005G042800, Gorai.005G046100, Gorai.005G048800, Gorai.005G052100, Gorai.005G052400, Gorai.005G058800, Gorai.005G061300, Gorai.005G062600, Gorai.005G067100, Gorai.005G067200, Gorai.005G069900, Gorai.005G070700, Gorai.005G073200, Gorai.005G074000, Gorai.005G077300, Gorai.005G078200, Gorai.005G078400, Gorai.005G080200, Gorai.005G092300, Gorai.005G093200, Gorai.005G095000, Gorai.005G096600,
Gorai.005G100500, Gorai.005G101300, Gorai.005G101500, Gorai.005G101900, Gorai.005G106200, Gorai.005G108400, Gorai.005G108500, Gorai.005G111500, Gorai.005G111600, Gorai.005G112100, Gorai.005G113400, Gorai.005G115800, Gorai.005G120400, Gorai.005G121300, Gorai.005G123600, Gorai.005G127200, Gorai.005G130000, Gorai.005G130100, Gorai.005G130600, Gorai.005G132100, Gorai.005G132200, Gorai.005G140700, Gorai.005G141800, Gorai.005G141900, Gorai.005G143400,
Gorai.005G143900, Gorai.005G145300, Gorai.005G147300, Gorai.005G155400, Gorai.005G158200, Gorai.005G158700, Gorai.005G159800, Gorai.005G159900, Gorai.005G161400, Gorai.005G164800, Gorai.005G172700, Gorai.005G174600, Gorai.005G178000, Gorai.005G178100, Gorai.005G182700, Gorai.005G184100, Gorai.005G184200, Gorai.005G188100, Gorai.005G191300, Gorai.005G192600, Gorai.005G193400, Gorai.005G197800, Gorai.005G198800, Gorai.005G202600, Gorai.005G202700,
Gorai.005G206600, Gorai.005G207800, Gorai.005G211500, Gorai.005G219300, Gorai.005G219400, Gorai.005G225000, Gorai.005G225200, Gorai.005G227600, Gorai.005G227800, Gorai.005G232700, Gorai.005G233700, Gorai.005G234200, Gorai.005G236500, Gorai.005G237300, Gorai.005G237400, Gorai.005G240300, Gorai.005G240500, Gorai.005G243000, Gorai.005G251300, Gorai.005G255100, Gorai.005G255700, Gorai.005G258100, Gorai.005G259700, Gorai.005G260100, Gorai.005G267800,
Gorai.006G001100, Gorai.006G001900, Gorai.006G002000, Gorai.006G002300, Gorai.006G009300, Gorai.006G010500, Gorai.006G011300, Gorai.006G015000, Gorai.006G017300, Gorai.006G026600, Gorai.006G031400, Gorai.006G035600, Gorai.006G038400, Gorai.006G039600, Gorai.006G040200, Gorai.006G044300, Gorai.006G045500, Gorai.006G046400, Gorai.006G047000, Gorai.006G047400, Gorai.006G049000, Gorai.006G049900, Gorai.006G051300, Gorai.006G055000, Gorai.006G058000,
Gorai.006G058500, Gorai.006G061300, Gorai.006G061400, Gorai.006G061900, Gorai.006G062600, Gorai.006G067400, Gorai.006G069300, Gorai.006G069400, Gorai.006G069900, Gorai.006G070000, Gorai.006G070500, Gorai.006G071400, Gorai.006G078200, Gorai.006G078500, Gorai.006G080600, Gorai.006G082600, Gorai.006G082700, Gorai.006G084700, Gorai.006G085100, Gorai.006G085500, Gorai.006G087500, Gorai.006G089000, Gorai.006G096400, Gorai.006G100000, Gorai.006G102200,
Gorai.006G102300, Gorai.006G104200, Gorai.006G105200, Gorai.006G105300, Gorai.006G105400, Gorai.006G107900, Gorai.006G108300, Gorai.006G111600, Gorai.006G115600, Gorai.006G116600, Gorai.006G119000, Gorai.006G119500, Gorai.006G125300, Gorai.006G126000, Gorai.006G126600, Gorai.006G128000, Gorai.006G128500, Gorai.006G128800, Gorai.006G129000, Gorai.006G135500, Gorai.006G138800, Gorai.006G141200, Gorai.006G145600, Gorai.006G147500, Gorai.006G148100,
Gorai.006G151200, Gorai.006G151300, Gorai.006G151400, Gorai.006G151600, Gorai.006G153300, Gorai.006G153600, Gorai.006G154400, Gorai.006G155600, Gorai.006G156900, Gorai.006G158300, Gorai.006G158400, Gorai.006G163700, Gorai.006G164400, Gorai.006G165100, Gorai.006G166900, Gorai.006G171600, Gorai.006G175500, Gorai.006G176400, Gorai.006G179200, Gorai.006G179800, Gorai.006G181300, Gorai.006G182400, Gorai.006G182900, Gorai.006G190800, Gorai.006G192000,
Gorai.006G195100, Gorai.006G199500, Gorai.006G199600, Gorai.006G207500, Gorai.006G209000, Gorai.006G209300, Gorai.006G209400, Gorai.006G212600, Gorai.006G212800, Gorai.006G218100, Gorai.006G220100, Gorai.006G220300, Gorai.006G226800, Gorai.006G229000, Gorai.006G230600, Gorai.006G232900, Gorai.006G241900, Gorai.006G243000, Gorai.006G247100, Gorai.006G250000, Gorai.006G250500, Gorai.006G250600, Gorai.006G250900, Gorai.006G253500, Gorai.006G253900,
Gorai.006G255700, Gorai.006G257200, Gorai.006G259400, Gorai.006G260800, Gorai.006G263700, Gorai.006G270300, Gorai.006G274500, Gorai.006G275300, Gorai.007G000500, Gorai.007G002300, Gorai.007G002700, Gorai.007G009200, Gorai.007G013500, Gorai.007G014700, Gorai.007G014800, Gorai.007G017700, Gorai.007G023100, Gorai.007G024900, Gorai.007G029100, Gorai.007G030100, Gorai.007G031600, Gorai.007G032200, Gorai.007G033900, Gorai.007G034800, Gorai.007G035300,
Gorai.007G035500, Gorai.007G036800, Gorai.007G040500, Gorai.007G041600, Gorai.007G045900, Gorai.007G046000, Gorai.007G046500, Gorai.007G048500, Gorai.007G052400, Gorai.007G053100, Gorai.007G054700, Gorai.007G057800, Gorai.007G061800, Gorai.007G064000, Gorai.007G064200, Gorai.007G068600, Gorai.007G069800, Gorai.007G070300, Gorai.007G074000, Gorai.007G078000, Gorai.007G079000, Gorai.007G080000, Gorai.007G081900, Gorai.007G082000, Gorai.007G082700,
Gorai.007G084600, Gorai.007G085800, Gorai.007G086700, Gorai.007G089000, Gorai.007G090300, Gorai.007G091400, Gorai.007G091900, Gorai.007G092200, Gorai.007G092300, Gorai.007G092400, Gorai.007G092900, Gorai.007G094200, Gorai.007G094500, Gorai.007G095400, Gorai.007G097000, Gorai.007G100900, Gorai.007G103100, Gorai.007G103300, Gorai.007G106100, Gorai.007G106800, Gorai.007G108400, Gorai.007G110300, Gorai.007G111000, Gorai.007G112900, Gorai.007G117900,
Gorai.007G120900, Gorai.007G122300, Gorai.007G123200, Gorai.007G126400, Gorai.007G126700, Gorai.007G128300, Gorai.007G132700, Gorai.007G133500, Gorai.007G134500, Gorai.007G136300, Gorai.007G137700, Gorai.007G139400, Gorai.007G144500, Gorai.007G146500, Gorai.007G147600, Gorai.007G147900, Gorai.007G149100, Gorai.007G150300, Gorai.007G150400, Gorai.007G151000, Gorai.007G151200, Gorai.007G153000, Gorai.007G154000, Gorai.007G154200, Gorai.007G157200,
Gorai.007G157900, Gorai.007G158100, Gorai.007G158900, Gorai.007G159400, Gorai.007G161200, Gorai.007G161500, Gorai.007G163000, Gorai.007G163400, Gorai.007G164300, Gorai.007G166100, Gorai.007G168100, Gorai.007G168500, Gorai.007G170500, Gorai.007G170700, Gorai.007G174500, Gorai.007G174600, Gorai.007G175500, Gorai.007G178700, Gorai.007G181300, Gorai.007G182200, Gorai.007G183400, Gorai.007G184300, Gorai.007G188200, Gorai.007G188900, Gorai.007G190300,
Gorai.007G191200, Gorai.007G194000, Gorai.007G197500, Gorai.007G203400, Gorai.007G205400, Gorai.007G209000, Gorai.007G213600, Gorai.007G215300, Gorai.007G216900, Gorai.007G220300, Gorai.007G222600, Gorai.007G227600, Gorai.007G230700, Gorai.007G232900, Gorai.007G235400, Gorai.007G240600, Gorai.007G241400, Gorai.007G243000, Gorai.007G243300, Gorai.007G244500, Gorai.007G247200, Gorai.007G247300, Gorai.007G247500, Gorai.007G247900, Gorai.007G254000,
Gorai.007G255400, Gorai.007G258500, Gorai.007G262200, Gorai.007G263600, Gorai.007G275200, Gorai.007G280600, Gorai.007G289000, Gorai.007G291300, Gorai.007G292800, Gorai.007G293500, Gorai.007G295200, Gorai.007G300200, Gorai.007G300300, Gorai.007G302200, Gorai.007G303200, Gorai.007G303300, Gorai.007G303900, Gorai.007G305000, Gorai.007G306400, Gorai.007G312000, Gorai.007G312200, Gorai.007G313800, Gorai.007G320800, Gorai.007G322000, Gorai.007G326100
